UMP biosynthesis via de novo pathway in Marinobacterium lutimaris

Class: Pyrimidine metabolism. Proteins placed by automatic annotation (unreviewed entries).

Sub-pathway: (S)-dihydroorotate from bicarbonate
Step 1 of 3: carbamoyl-phosphate synthase (glutamine-hydrolyzing) (EC 6.3.5.5); glutaminase (EC 3.5.1.2). Genes: carA (SAMN05444390_10549, A0A1H6D6M3)
  hydrogencarbonate + L-glutamine + 2 ATP + H2O = carbamoyl phosphate + L-glutamate + 2 ADP + phosphate + 2 H(+) [RHEA:18633]
  L-glutamine + H2O = L-glutamate + NH4(+) [RHEA:15889]
Step 1 of 3: carbamoyl-phosphate synthase (glutamine-hydrolyzing) (EC 6.3.5.5); carbamoyl-phosphate synthase (ammonia) (EC 6.3.4.16). Genes: carB (SAMN05444390_10548, A0A1H6D5Q3)
  hydrogencarbonate + L-glutamine + 2 ATP + H2O = carbamoyl phosphate + L-glutamate + 2 ADP + phosphate + 2 H(+) [RHEA:18633]
  hydrogencarbonate + NH4(+) + 2 ATP = carbamoyl phosphate + 2 ADP + phosphate + 2 H(+) [RHEA:18029]
Step 2 of 3: aspartate carbamoyltransferase (EC 2.1.3.2). Genes: pyrB (SAMN05444390_105349, A0A1H6DB14)
  carbamoyl phosphate + L-aspartate = N-carbamoyl-L-aspartate + phosphate + H(+) [RHEA:20013]
Step 3 of 3: dihydroorotase (EC 3.5.2.3). Genes: pyrC (SAMN05444390_1011947, A0A1H5YYP4)
  (S)-dihydroorotate + H2O = N-carbamoyl-L-aspartate + H(+) [RHEA:24296]

Sub-pathway: orotate from (S)-dihydroorotate (quinone route)
Step 1 of 1: dihydroorotate dehydrogenase (quinone) (EC 1.3.5.2). Genes: pyrD (SAMN05444390_101286, A0A1H5U8U1)
  (S)-dihydroorotate + a quinone = orotate + a quinol [RHEA:30187]

Sub-pathway: UMP from orotate
Step 1 of 2: orotate phosphoribosyltransferase (EC 2.4.2.10). Genes: pyrE (SAMN05444390_105420, A0A1H6DCA2)
  orotidine 5'-phosphate + diphosphate = orotate + 5-phospho-alpha-D-ribose 1-diphosphate [RHEA:10380]
Step 2 of 2: orotidine-5'-phosphate decarboxylase (EC 4.1.1.23). Genes: pyrF (SAMN05444390_103417, A0A1H6CEF6)
  orotidine 5'-phosphate + H(+) = UMP + CO2 [RHEA:11596]

Not placed at a step:
Other members. Genes: SAMN05444390_10468 (A0A1H6CR84)
